L-histidine biosynthesis in Saccharopolyspora hordei

Class: Amino-acid biosynthesis. Proteins placed by automatic annotation (unreviewed entries).

Sub-pathway: L-histidine from 5-phospho-alpha-D-ribose 1-diphosphate
Step 1 of 9: ATP phosphoribosyltransferase (EC 2.4.2.17). Genes: hisG (HNR68_002459, A0A853ALB1)
  1-(5-phospho-beta-D-ribosyl)-ATP + diphosphate = 5-phospho-alpha-D-ribose 1-diphosphate + ATP [RHEA:18473]
Step 2 of 9: phosphoribosyl-ATP diphosphatase (EC 3.6.1.31). Genes: hisE (HNR68_002458, A0A853AIJ7)
  1-(5-phospho-beta-D-ribosyl)-ATP + H2O = 1-(5-phospho-beta-D-ribosyl)-5'-AMP + diphosphate + H(+) [RHEA:22828]
Step 3 of 9: phosphoribosyl-AMP cyclohydrolase (EC 3.5.4.19); phosphoribosyl-ATP diphosphatase (EC 3.6.1.31). Genes: hisI (HNR68_002053, A0A853AMD7)
  1-(5-phospho-beta-D-ribosyl)-5'-AMP + H2O = 1-(5-phospho-beta-D-ribosyl)-5-[(5-phospho-beta-D-ribosylamino)methylideneamino]imidazole-4-carboxamide [RHEA:20049]
  1-(5-phospho-beta-D-ribosyl)-ATP + H2O = 1-(5-phospho-beta-D-ribosyl)-5'-AMP + diphosphate + H(+) [RHEA:22828]
Step 4 of 9: 1-(5-phosphoribosyl)-5-[(5-phosphoribosylamino)methylideneamino]imidazole-4-carboxamide isomerase (EC 5.3.1.16). Genes: hisA (HNR68_002048, A0A853AHE3)
  1-(5-phospho-beta-D-ribosyl)-5-[(5-phospho-beta-D-ribosylamino)methylideneamino]imidazole-4-carboxamide = 5-[(5-phospho-1-deoxy-D-ribulos-1-ylimino)methylamino]-1-(5-phospho-beta-D-ribosyl)imidazole-4-carboxamide [RHEA:15469]
Step 5 of 9: imidazole glycerol-phosphate synthase (EC 4.3.2.10). Genes: hisF (HNR68_002052, A0A853AFU8)
  5-[(5-phospho-1-deoxy-D-ribulos-1-ylimino)methylamino]-1-(5-phospho-beta-D-ribosyl)imidazole-4-carboxamide + L-glutamine = D-erythro-1-(imidazol-4-yl)glycerol 3-phosphate + 5-amino-1-(5-phospho-beta-D-ribosyl)imidazole-4-carboxamide + L-glutamate + H(+) [RHEA:24793]
Step 5 of 9: imidazole glycerol-phosphate synthase (EC 4.3.2.10); glutaminase (EC 3.5.1.2). Genes: hisH (HNR68_002046, A0A853AHZ5)
  5-[(5-phospho-1-deoxy-D-ribulos-1-ylimino)methylamino]-1-(5-phospho-beta-D-ribosyl)imidazole-4-carboxamide + L-glutamine = D-erythro-1-(imidazol-4-yl)glycerol 3-phosphate + 5-amino-1-(5-phospho-beta-D-ribosyl)imidazole-4-carboxamide + L-glutamate + H(+) [RHEA:24793]
  L-glutamine + H2O = L-glutamate + NH4(+) [RHEA:15889]
Step 6 of 9: imidazoleglycerol-phosphate dehydratase (EC 4.2.1.19). Genes: hisB (HNR68_002034, A0A853AFQ8)
  D-erythro-1-(imidazol-4-yl)glycerol 3-phosphate = 3-(imidazol-4-yl)-2-oxopropyl phosphate + H2O [RHEA:11040]
Step 7 of 9: histidinol-phosphate transaminase (EC 2.6.1.9). Genes: hisC (HNR68_002033, A0A853AMC2)
  L-histidinol phosphate + 2-oxoglutarate = 3-(imidazol-4-yl)-2-oxopropyl phosphate + L-glutamate [RHEA:23744]
Step 8 of 9: histidinol-phosphatase (EC 3.1.3.15); inositol-phosphate phosphatase (EC 3.1.3.25). Genes: HNR68_001435 (A0A853AF91)
  L-histidinol phosphate + H2O = L-histidinol + phosphate [RHEA:14465]
  a myo-inositol phosphate + H2O = myo-inositol + phosphate [RHEA:24056]
Step 9 of 9: histidinol dehydrogenase (EC 1.1.1.23). Genes: hisD (HNR68_002032, A0A853AFT3)
  L-histidinol + 2 NAD(+) + H2O = L-histidine + 2 NADH + 3 H(+) [RHEA:20641]

Not placed at a step:
Other members. Genes: HNR68_002203 (A0A853AMR7)
